DNA replication in Pleurotus ostreatus

Class: Genetic information processing. Proteins placed by automatic annotation (unreviewed entries).

Member: ribonucleoside-diphosphate reductase (EC 1.17.4.1). Genes: CDC22 (PC9H_007695, A0A8H6ZUE2)
  a 2'-deoxyribonucleoside 5'-diphosphate + [thioredoxin]-disulfide + H2O = a ribonucleoside 5'-diphosphate + [thioredoxin]-dithiol [RHEA:23252]
